Ligand: CD7
Organism: Equus caballus

Receptors in cell-cell communication lists:
CD7: listed by ConnectomeDB2025; inferred from the human pair; PMID 10652336, 24157461, 24211252
TNFRSF18: listed by ConnectomeDB2025; inferred from the human pair; PMID 32769121